# NRTN
Organism: Bos taurus

Receptors in cell-cell communication lists:
- GFRA1: listed by ConnectomeDB2025; inferred from the human pair; PMID 9407096, 9883723
- GFRA2 (GDNF family receptor alpha-2): listed by ConnectomeDB2025; inferred from the human pair; PMID 10829012, 9182803, 9883723
- RET: listed by ConnectomeDB2025; inferred from the human pair; PMID 31392261, 9182803, 9192898
- SDC3: listed by ConnectomeDB2025; inferred from the human pair; PMID 21200028